Organism: Triticum aestivum

Inferred computationally, by protein orthology, from the curated rice pathway; names of forms and residue numbers follow that pathway's proteins.

Steps:

Step 1. 4-coumaroyl-CoA+coumaroyl-CoA+malonyl-CoA->bis-noryangonin+coenzyme A+CO2
Equation: 4-coumaroyl-CoA + coumaroyl-CoA + Mal-CoA → bis-noryangonin + CO2 + CoA-SH
Compartment: cytosol
Catalyst: Homologues of chalcone synthase (LOC_OS07G11440.1), acyltransferase activity, transferring groups other than amino-acyl groups (EC 2.3.1)
Where:
  Mal-CoA = malonyl-CoA(5-)
  CoA-SH = coenzyme A(4-)
  Homologues of chalcone synthase (LOC_OS07G11440.1) = any of TraesCS1B02G040000, TraesCS1B02G040200, TraesCS1B02G040100, TraesCS1A02G032100, TraesCS1D02G033600, TraesCS1B02G040300, TraesCS1B02G040500, TraesCS1A02G032300, TraesCS1D02G033800, TraesCS1B02G041000

Genes (10): TraesCS1A02G032100, TraesCS1A02G032300, TraesCS1B02G040000, TraesCS1B02G040100, TraesCS1B02G040200, TraesCS1B02G040300, TraesCS1B02G040500, TraesCS1B02G041000, TraesCS1D02G033600, TraesCS1D02G033800

Pathway: Resveratrol biosynthesis
Plant Reactome R-TAE-1119630; GO: stilbene biosynthetic process (GO:0009811)

Parent pathway: Secondary metabolism